CDP-diacylglycerol biosynthesis in Pseudomonas nicosulfuronedens

Class: Phospholipid metabolism. Proteins placed by automatic annotation (unreviewed entries).

Sub-pathway: CDP-diacylglycerol from sn-glycerol 3-phosphate
Step 1 of 3: glycerol-3-phosphate 1-O-acyltransferase (EC 2.3.1.15). Genes: plsB (FAS41_12865, A0A5R9R7N9)
  sn-glycerol 3-phosphate + an acyl-CoA = a 1-acyl-sn-glycero-3-phosphate + CoA [RHEA:15325]
Step 3 of 3: phosphatidate cytidylyltransferase (EC 2.7.7.41). Genes: FAS41_12750 (A0A5R9R5K9)
  a 1,2-diacyl-sn-glycero-3-phosphate + CTP + H(+) = a CDP-1,2-diacyl-sn-glycerol + diphosphate [RHEA:16229]
